Detoxification of Reactive Oxygen Species

Organism: Plasmodium falciparum
Source: Reactome R-PFA-3299685; GO: cellular response to oxidative stress (GO:0034599)

Inferred computationally, by protein orthology, from the curated human pathway; names of forms and residue numbers follow that pathway's proteins.

References, PMID: 20064600, 23469953, 21473702, 23268465, 21375475, 19061483, 22196163, 21453242, 22286106

Part of: Cellular response to chemical stress

Steps (the source gives no order):

(1) Superoxide reduces cytochrome c
Homologues of Cytochrome c (oxidised) [mitochondrial inner membrane] + O2- [mitochondrial intermembrane space] → O2 [mitochondrial intermembrane space] + Homologues of Cytochrome c (reduced) [mitochondrial inner membrane]
Where:
  Homologues of Cytochrome c (oxidised) = any of Cytochrome c (oxidised) (PF3D7_1311700), Cytochrome c (oxidised) (PF3D7_1404100)
  Cytochrome c (oxidised) (PF3D7_1311700): with heme-bis-L-cysteine at 15, heme-bis-L-cysteine at 18
  Cytochrome c (oxidised) (PF3D7_1404100): with heme-bis-L-cysteine at 15, heme-bis-L-cysteine at 18
  O2- = superoxide
  Homologues of Cytochrome c (reduced) = any of Cytochrome c (reduced) (PF3D7_1311700), Cytochrome c (reduced) (PF3D7_1404100)
  Cytochrome c (reduced) (PF3D7_1311700): with heme-bis-L-cysteine at 15, heme-bis-L-cysteine at 18
  Cytochrome c (reduced) (PF3D7_1404100): with heme-bis-L-cysteine at 15, heme-bis-L-cysteine at 18
References, PMID: 10982, 23455484, 60, 15317809, 6286671, 11139407

(2) NUDT2 hydrolyses GP4G to GTP, GMP
H2O + GP4G → GMP + GTP
Takes place in: mitochondrial matrix
Catalyst: C0H4F3, bis(5'-nucleosyl)-tetraphosphatase (asymmetrical) activity (EC 3.6.1.17)
Where:
  GP4G = P(1),P(4)-bis(5'-guanosyl) tetraphosphate
  GMP = guanosine 5'-monophosphate(2-)
References, PMID: 7487923, 15596429

Members (3): C0H4F3, PF3D7_1311700, PF3D7_1404100